Histidine metabolism - Pragia fontium
KEGG pathway pfq00340
Organism: Pragia fontium (Prokaryotes > Bacteria > Enterobacteria > Pragia)
Projected from a reference pathway through KEGG orthologs, so not all of it need apply to this organism.
Class: Metabolism > Amino acid metabolism

Histidine biosynthesis, PRPP => histidine (module M00026, complete in this genome):
1. 5-Phospho-alpha-D-ribose 1-diphosphate <=> 1-(5-Phospho-D-ribosyl)-ATP. 1-(5-Phospho-D-ribosyl)-ATP + Diphosphate <=> ATP + 5-Phospho-alpha-D-ribose 1-diphosphate (R01071, EC 2.4.2.17). Catalysed by ATP phosphoribosyltransferase: hisG (QQ39_10830).
2. 1-(5-Phospho-D-ribosyl)-ATP => Phosphoribosyl-AMP. 1-(5-Phospho-D-ribosyl)-ATP + H2O <=> Phosphoribosyl-AMP + Diphosphate (R04035, EC 3.6.1.31). Catalysed by phosphoribosyl-AMP cyclohydrolase / phosphoribosyl-ATP pyrophosphohydrolase: QQ39_10865.
3. Phosphoribosyl-AMP => 5-(5-Phospho-D-ribosylaminoformimino)-1-(5-phosphoribosyl)-imidazole-4-carboxamide. Phosphoribosyl-AMP + H2O <=> 5-(5-Phospho-D-ribosylaminoformimino)-1-(5-phosphoribosyl)-imidazole-4-carboxamide (R04037, EC 3.5.4.19). Catalysed by phosphoribosyl-AMP cyclohydrolase / phosphoribosyl-ATP pyrophosphohydrolase: QQ39_10865.
4. 5-(5-Phospho-D-ribosylaminoformimino)-1-(5-phosphoribosyl)-imidazole-4-carboxamide <=> N-(5'-Phospho-D-1'-ribulosylformimino)-5-amino-1-(5''-phospho-D-ribosyl)-4-imidazolecarboxamide (R04640, EC 5.3.1.16). Catalysed by phosphoribosylformimino-5-aminoimidazole carboxamide ribotide isomerase: QQ39_10855.
5. N-(5'-Phospho-D-1'-ribulosylformimino)-5-amino-1-(5''-phospho-D-ribosyl)-4-imidazolecarboxamide => D-erythro-1-(Imidazol-4-yl)glycerol 3-phosphate. N-(5'-Phospho-D-1'-ribulosylformimino)-5-amino-1-(5''-phospho-D-ribosyl)-4-imidazolecarboxamide + L-Glutamine <=> D-erythro-1-(Imidazol-4-yl)glycerol 3-phosphate + 1-(5'-Phosphoribosyl)-5-amino-4-imidazolecarboxamide + L-Glutamate (R04558, EC 4.3.2.10). Catalysed by imidazole glycerol-phosphate synthase subunit HisF: QQ39_10860; imidazole glycerol-phosphate synthase subunit HisH: hisH (QQ39_10850).
6. D-erythro-1-(Imidazol-4-yl)glycerol 3-phosphate => 3-(Imidazol-4-yl)-2-oxopropyl phosphate. D-erythro-1-(Imidazol-4-yl)glycerol 3-phosphate <=> 3-(Imidazol-4-yl)-2-oxopropyl phosphate + H2O (R03457, EC 4.2.1.19). Catalysed by imidazoleglycerol-phosphate dehydratase / histidinol-phosphatase: QQ39_10845.
7. 3-(Imidazol-4-yl)-2-oxopropyl phosphate <=> L-Histidinol phosphate. L-Histidinol phosphate + 2-Oxoglutarate <=> 3-(Imidazol-4-yl)-2-oxopropyl phosphate + L-Glutamate (R03243, EC 2.6.1.9). Catalysed by histidinol-phosphate aminotransferase: QQ39_12840, QQ39_10840.
8. L-Histidinol phosphate => L-Histidinol. L-Histidinol phosphate + H2O <=> L-Histidinol + Orthophosphate (R03013, EC 3.1.3.15). Catalysed by imidazoleglycerol-phosphate dehydratase / histidinol-phosphatase: QQ39_10845; histidinol-phosphatase: QQ39_16035.
9. L-Histidinol => L-Histidinal. L-Histidinol + NAD+ <=> L-Histidinal + NADH + H+ (R03012, EC 1.1.1.23). Catalysed by histidinol dehydrogenase: hisD (QQ39_10835).
10. L-Histidinal => L-Histidine. L-Histidinal + H2O + NAD+ <=> L-Histidine + NADH + H+ (R01163, EC 1.1.1.23). Catalysed by histidinol dehydrogenase: hisD.

Histidine degradation, histidine => N-formiminoglutamate => glutamate (module M00045, complete in this genome):
1. L-Histidine => Urocanate. L-Histidine <=> Urocanate + Ammonia (R01168, EC 4.3.1.3). Catalysed by histidine ammonia-lyase: QQ39_13925.
2. Urocanate => 4-Imidazolone-5-propanoate. 4-Imidazolone-5-propanoate <=> Urocanate + H2O (R02914, EC 4.2.1.49). Catalysed by urocanate hydratase: QQ39_13930.
3. 4-Imidazolone-5-propanoate => N-Formimino-L-glutamate. 4-Imidazolone-5-propanoate + H2O <=> N-Formimino-L-glutamate (R02288, EC 3.5.2.7). Catalysed by imidazolonepropionase: QQ39_13950.
4. N-Formimino-L-glutamate => N-Formyl-L-glutamate. Reaction R02286. No gene is listed for this step.
5. N-Formyl-L-glutamate => L-Glutamate. Reaction R00525. No gene is listed for this step.
  Alternative to steps 4-5: N-Formimino-L-glutamate => L-Glutamate. N-Formimino-L-glutamate + H2O <=> L-Glutamate + Formamide (R02285, EC 3.5.3.8). Catalysed by formiminoglutamase: QQ39_13945.

Further reactions:
  N-Methylhistamine => Methylimidazole acetaldehyde. N-Methylhistamine + H2O + Oxygen <=> Methylimidazole acetaldehyde + Ammonia + Hydrogen peroxide (R04674, EC 1.4.3.4). Catalysed by monoamine oxidase: QQ39_15160.

Modules complete in this genome:
  Histidine biosynthesis, PRPP => histidine (M00026)
  Histidine degradation, histidine => N-formiminoglutamate => glutamate (M00045)
